Acetyl-CoA biosynthesis in Fibroporia radiculosa

Class: Metabolic intermediate biosynthesis. Proteins placed by automatic annotation (unreviewed entries).

Sub-pathway: acetyl-CoA from acetate
Step 1 of 2: acetate kinase (EC 2.7.2.1). Genes: FIBRA_02108 (J4I8V7)
  acetate + ATP = acetyl phosphate + ADP [RHEA:11352]
